A KEGG organism pathway
Organism: Caldicellulosiruptor kronotskyensis (Prokaryotes > Bacteria > other Bacillota > Caldicellulosiruptor)
Genes are placed on KEGG's reference pathway by orthology. The organism may not use every step.

## Genes
  Calkro_1943: single-stranded-DNA-specific exonuclease RecJ [K07462; EC 3.1.-.-]
  Calkro_0536: single-strand binding protein [K03111]
  Calkro_0680: single-strand binding protein [K03111]
  Calkro_0004: DNA replication and repair protein RecF [K03629]
  Calkro_1299: DNA repair protein RecO [K03584]
  Calkro_1552: recombination protein RecR [K06187]
  Calkro_1695: recA protein [K03553]
  Calkro_1269: DNA polymerase I [K02335; EC 2.7.7.7]
  Calkro_1587: Holliday junction DNA helicase RuvA [K03550]
  Calkro_1586: Holliday junction DNA helicase RuvB [K03551; EC 5.6.2.4]
  Calkro_1588: crossover junction endodeoxyribonuclease RuvC [K01159; EC 3.1.21.10]
  Calkro_1476: ATP-dependent DNA helicase RecG [K03655; EC 5.6.2.4]
  Calkro_1854: putative transcriptional regulator [K03655; EC 5.6.2.4]
  Calkro_2546: helicase, RecD/TraA family [K03581; EC 3.1.11.5]
  Calkro_1439: DNA polymerase III, alpha subunit [K02337; EC 2.7.7.7]
  Calkro_0907: DNA polymerase III, alpha subunit [K03763; EC 2.7.7.7]
  Calkro_0003: DNA polymerase III, beta subunit [K02338; EC 2.7.7.7]
  Calkro_0525: DNA polymerase III, subunits gamma and tau [K02343; EC 2.7.7.7]
  Calkro_0795: DNA polymerase III, delta subunit [K02340; EC 2.7.7.7]
  Calkro_2132: DNA-directed DNA polymerase [K02341; EC 2.7.7.7]
  Calkro_1656: primosomal protein N' [K04066; EC 5.6.2.4]

This pathway is Homologous recombination - Caldicellulosiruptor kronotskyensis.
KEGG pathway ckn03440
Class: Genetic Information Processing > Replication and repair
